Glycolysis in Viridibacillus arvi

Class: Carbohydrate degradation. Proteins placed by automatic annotation (unreviewed entries).

Sub-pathway: D-glyceraldehyde 3-phosphate and glycerone phosphate from D-glucose
Step 3 of 4: 6-phosphofructokinase (EC 2.7.1.11). Genes: pfkA (AMD00_08675, A0A0M0LN22)
  beta-D-fructose 6-phosphate + ATP = beta-D-fructose 1,6-bisphosphate + ADP + H(+) [RHEA:16109]

Sub-pathway: D-glyceraldehyde 3-phosphate from glycerone phosphate
Step 1 of 1: triose-phosphate isomerase (EC 5.3.1.1). Genes: tpiA (AMD00_19470, A0A0M0LAB7)
  D-glyceraldehyde 3-phosphate = dihydroxyacetone phosphate [RHEA:18585]

Sub-pathway: pyruvate from D-glyceraldehyde 3-phosphate
Step 2 of 5: phosphoglycerate kinase (EC 2.7.2.3). Genes: pgk (AMD00_19475, A0A0M0LAY3)
  (2R)-3-phosphoglycerate + ATP = (2R)-3-phospho-glyceroyl phosphate + ADP [RHEA:14801]
Step 3 of 5: phosphoglycerate mutase (2,3-diphosphoglycerate-dependent) (EC 5.4.2.11); phosphoglycerate mutase (2,3-diphosphoglycerate-independent) (EC 5.4.2.12). Genes: gpmI (AMD00_19465, A0A0M0L9P9)
  (2R)-2-phosphoglycerate = (2R)-3-phosphoglycerate [RHEA:15901]
Step 4 of 5: phosphopyruvate hydratase (EC 4.2.1.11). Genes: eno (AMD00_19460, A0A0M0L9Q3)
  (2R)-2-phosphoglycerate = phosphoenolpyruvate + H2O [RHEA:10164]
Step 5 of 5: pyruvate kinase (EC 2.7.1.40). Genes: AMD00_08670 (A0A0M0LN50)
  pyruvate + ATP = phosphoenolpyruvate + ADP + H(+) [RHEA:18157]
